Organism: Solirubrobacter pauli. Proteins placed by automatic annotation (unreviewed entries).

Sub-pathway: acetyl-CoA from acetate
Step 1 of 2: acetate kinase (EC 2.7.2.1). Genes: ackA (C8N24_4382, A0A660KXD0)
  acetate + ATP = acetyl phosphate + ADP [RHEA:11352]
Step 2 of 2: phosphate acetyltransferase (EC 2.3.1.8). Genes: C8N24_4383 (A0A660L0G5)
  acetyl-CoA + phosphate = acetyl phosphate + CoA [RHEA:19521]

Pathway: acetyl-CoA biosynthesis (metabolic intermediate biosynthesis) in Solirubrobacter pauli.
